Hexose metabolism in Phascolarctos cinereus

Class: Carbohydrate metabolism. Proteins placed by automatic annotation (unreviewed entries).

Member: aldose 1-epimerase (EC 5.1.3.3). Genes: GALM (A0A6P5JEE6)
  alpha-D-glucose = beta-D-glucose [RHEA:10264]
  alpha-D-galactose = beta-D-galactose [RHEA:28675]
Member: hexokinase (EC 2.7.1.1); glucokinase (EC 2.7.1.2). Genes: HKDC1 (A0A6P5J980), HK1 (A0A6P5J9K4)
  D-glucose + ATP = D-glucose 6-phosphate + ADP + H(+) [RHEA:17825]
  a D-hexose + ATP = a D-hexose 6-phosphate + ADP + H(+) [RHEA:22740]
Member: hexokinase (EC 2.7.1.1); glucokinase (EC 2.7.1.2). Genes: HKDC1 (A0A6P5J9S4), GCK (A0A6P5K2N2), HK2 (A0A6P5K6P2), HK3 (A0A6P5L7N2)
  D-glucose + ATP = D-glucose 6-phosphate + ADP + H(+) [RHEA:17825]
  a D-hexose + ATP = a D-hexose 6-phosphate + ADP + H(+) [RHEA:22740]
  D-fructose + ATP = D-fructose 6-phosphate + ADP + H(+) [RHEA:16125]
Member: hexokinase (EC 2.7.1.1); glucokinase (EC 2.7.1.2). Genes: GCK (A0A6P5K2W2)
  D-glucose + ATP = D-glucose 6-phosphate + ADP + H(+) [RHEA:17825]
  a D-hexose + ATP = a D-hexose 6-phosphate + ADP + H(+) [RHEA:22740]
  D-fructose + ATP = D-fructose 6-phosphate + ADP + H(+) [RHEA:16125]
  D-mannose + ATP = D-mannose 6-phosphate + ADP + H(+) [RHEA:11028]
